# Lipoic acid metabolism - Citrobacter amalonaticus Y19
KEGG pathway cama00785
Organism: Citrobacter amalonaticus Y19 (Prokaryotes > Bacteria > Enterobacteria > Citrobacter)
Derived from the reference map by orthology, which does not show that the pathway is active here.
Class: Metabolism > Metabolism of cofactors and vitamins

Pyruvate oxidation, pyruvate => acetyl-CoA (module M00307, complete in this genome)
Step 1: Pyruvate + Thiamin diphosphate => 2-(alpha-Hydroxyethyl)thiamine diphosphate. Pyruvate + Thiamin diphosphate <=> 2-(alpha-Hydroxyethyl)thiamine diphosphate + CO2 (R00014, EC 1.2.4.1). Catalysed by pyruvate dehydrogenase E1 component: aceE (F384_00575).
Step 2: 2-(alpha-Hydroxyethyl)thiamine diphosphate + Enzyme N6-(lipoyl)lysine <=> [Dihydrolipoyllysine-residue acetyltransferase] S-acetyldihydrolipoyllysine + Thiamin diphosphate (R03270, EC 1.2.4.1). Catalysed by pyruvate dehydrogenase E1 component: aceE.
Step 3: [Dihydrolipoyllysine-residue acetyltransferase] S-acetyldihydrolipoyllysine => Acetyl-CoA + Enzyme N6-(dihydrolipoyl)lysine. Acetyl-CoA + Enzyme N6-(dihydrolipoyl)lysine <=> CoA + [Dihydrolipoyllysine-residue acetyltransferase] S-acetyldihydrolipoyllysine (R02569, EC 2.3.1.12). Catalysed by pyruvate dehydrogenase E2 component (dihydrolipoyllysine-residue acetyltransferase): aceF (F384_00580).
* Alternative to steps 1-3: Pyruvate => Acetyl-CoA. Pyruvate + CoA + NAD+ <=> Acetyl-CoA + CO2 + NADH + H+ (R00209, EC 1.2.1.104). Catalysed by pyruvate dehydrogenase E1 component: aceE; dihydrolipoyl dehydrogenase: F384_00585; pyruvate dehydrogenase E2 component (dihydrolipoyllysine-residue acetyltransferase): aceF. Alternatively: 2 Reduced ferredoxin + Acetyl-CoA + CO2 + 2 H+ <=> 2 Oxidized ferredoxin + Pyruvate + CoA (R01196, EC 1.2.7.1). Catalysed by pyruvate-ferredoxin/flavodoxin oxidoreductase: F384_07670. Alternatively: Pyruvate + CoA + Oxidized flavodoxin <=> Acetyl-CoA + CO2 + Reduced flavodoxin (R10866, EC 1.2.8.1). Catalysed by pyruvate-ferredoxin/flavodoxin oxidoreductase: F384_07670.
Step 4: Enzyme N6-(dihydrolipoyl)lysine <=> Enzyme N6-(lipoyl)lysine. Enzyme N6-(dihydrolipoyl)lysine + NAD+ <=> Enzyme N6-(lipoyl)lysine + NADH + H+ (R07618, EC 1.8.1.4). Catalysed by dihydrolipoyl dehydrogenase: F384_00585.

Lipoic acid biosynthesis, plants and bacteria, octanoyl-ACP => dihydrolipoyl-E2/H (module M00881, complete in this genome)
Step 1: Octanoyl-[acp] => [Lipoyl-carrier protein E2]-N6-octanoyl-L-lysine. Octanoyl-[acp] + Lipoyl-carrier protein E2 <=> [Lipoyl-carrier protein E2]-N6-octanoyl-L-lysine + Acyl-carrier protein (R12427, EC 2.3.1.181). Catalysed by lipoyl(octanoyl) transferase: F384_02795.
Step 2: [Lipoyl-carrier protein E2]-N6-octanoyl-L-lysine => Enzyme N6-(dihydrolipoyl)lysine. [Lipoyl-carrier protein E2]-N6-octanoyl-L-lysine + [Fe-S] cluster scaffold protein carrying a [4Fe-4S]2+ cluster + 2 S-Adenosyl-L-methionine + 2 Reduced [2Fe-2S] ferredoxin + 8 H+ <=> Enzyme N6-(dihydrolipoyl)lysine + [Fe-S] cluster scaffold protein + 2 Hydrogen sulfide + 4 Fe2+ + 2 L-Methionine + 2 5'-Deoxyadenosine + 2 Oxidized [2Fe-2S] ferredoxin (R12423, EC 2.8.1.8). Catalysed by lipoyl synthase: F384_02785.
Step 3: From the substrate of step 1: Octanoyl-[acp] => [Glycine cleavage system H]-N6-octanoyl-L-lysine. Octanoyl-[acp] + Glycine cleavage system H <=> [Glycine cleavage system H]-N6-octanoyl-L-lysine + Acyl-carrier protein (R12428, EC 2.3.1.181). Catalysed by lipoyl(octanoyl) transferase: F384_02795.
Step 4: [Glycine cleavage system H]-N6-octanoyl-L-lysine => Dihydrolipoylprotein. [Glycine cleavage system H]-N6-octanoyl-L-lysine + [Fe-S] cluster scaffold protein carrying a [4Fe-4S]2+ cluster + 2 S-Adenosyl-L-methionine + 2 Reduced [2Fe-2S] ferredoxin + 8 H+ <=> Dihydrolipoylprotein + [Fe-S] cluster scaffold protein + 2 Hydrogen sulfide + 4 Fe2+ + 2 L-Methionine + 2 5'-Deoxyadenosine + 2 Oxidized [2Fe-2S] ferredoxin (R12424, EC 2.8.1.8). Catalysed by lipoyl synthase: F384_02785.

Glycine cleavage system (module M00621, complete in this genome)
Step 1: Glycine + Lipoylprotein <=> [Protein]-S8-aminomethyldihydrolipoyllysine + CO2 (R03425, EC 1.4.4.2). Catalysed by glycine cleavage system P protein (glycine dehydrogenase): F384_15995.
Step 2: [Protein]-S8-aminomethyldihydrolipoyllysine + Tetrahydrofolate <=> Dihydrolipoylprotein + 5,10-Methylenetetrahydrofolate + Ammonia (R04125, EC 2.1.2.10). Catalysed by glycine cleavage system T protein (aminomethyltransferase): gcvT (F384_16005).
Step 3: Dihydrolipoylprotein <=> Lipoylprotein. Dihydrolipoylprotein + NAD+ <=> Lipoylprotein + NADH + H+ (R03815, EC 1.8.1.4). Catalysed by dihydrolipoyl dehydrogenase: F384_00585.
Step 4: From the substrate of step 2: Glycine + Tetrahydrofolate => Ammonia + 5,10-Methylenetetrahydrofolate. Glycine + Tetrahydrofolate + NAD+ <=> 5,10-Methylenetetrahydrofolate + Ammonia + CO2 + NADH + H+ (R01221, EC 1.4.1.27). Catalysed by glycine cleavage system P protein (glycine dehydrogenase): F384_15995; dihydrolipoyl dehydrogenase: F384_00585; glycine cleavage system T protein (aminomethyltransferase): gcvT; glycine cleavage system H protein: F384_16000.

Further reactions
* 2-Oxoglutarate + Thiamin diphosphate => 3-Carboxy-1-hydroxypropyl-ThPP. 2-Oxoglutarate + Thiamin diphosphate <=> 3-Carboxy-1-hydroxypropyl-ThPP + CO2 (R00621, EC 1.2.4.2). Catalysed by 2-oxoglutarate dehydrogenase E1 component: F384_03185.
* 3-Carboxy-1-hydroxypropyl-ThPP + Enzyme N6-(lipoyl)lysine <=> [Dihydrolipoyllysine-residue succinyltransferase] S-succinyldihydrolipoyllysine + Thiamin diphosphate (R03316, EC 1.2.4.2). Catalysed by 2-oxoglutarate dehydrogenase E1 component: F384_03185.
* [Dihydrolipoyllysine-residue succinyltransferase] S-glutaryldihydrolipoyllysine => Enzyme N6-(dihydrolipoyl)lysine + Glutaryl-CoA. Glutaryl-CoA + Enzyme N6-(dihydrolipoyl)lysine <=> CoA + [Dihydrolipoyllysine-residue succinyltransferase] S-glutaryldihydrolipoyllysine (R02571, EC 2.3.1.61). Catalysed by 2-oxoglutarate dehydrogenase E2 component (dihydrolipoamide succinyltransferase): F384_03190.
* [Dihydrolipoyllysine-residue succinyltransferase] S-succinyldihydrolipoyllysine => Succinyl-CoA + Enzyme N6-(dihydrolipoyl)lysine. Succinyl-CoA + Enzyme N6-(dihydrolipoyl)lysine <=> CoA + [Dihydrolipoyllysine-residue succinyltransferase] S-succinyldihydrolipoyllysine (R02570, EC 2.3.1.61). Catalysed by 2-oxoglutarate dehydrogenase E2 component (dihydrolipoamide succinyltransferase): F384_03190.
* (R)-Lipoate => Lipoyl-AMP. ATP + (R)-Lipoate <=> Diphosphate + Lipoyl-AMP (R07770, EC 6.3.1.20). Catalysed by lipoate---protein ligase: lplA (F384_16080).
* Octanoic acid => [Lipoyl-carrier protein E2]-N6-octanoyl-L-lysine. ATP + Octanoic acid + Lipoyl-carrier protein E2 <=> [Lipoyl-carrier protein E2]-N6-octanoyl-L-lysine + AMP + Diphosphate (R12429, EC 6.3.1.20). Catalysed by lipoate---protein ligase: lplA.
* (R)-Lipoate => Lipoylprotein. ATP + (R)-Lipoate + Glycine cleavage system H <=> Lipoylprotein + AMP + Diphosphate (R12433, EC 6.3.1.20). Catalysed by lipoate---protein ligase: lplA.
* Dihydrolipoate => Dihydrolipoyl-AMP. ATP + Dihydrolipoate <=> Dihydrolipoyl-AMP + Diphosphate (R12434). Catalysed by lipoate---protein ligase: lplA.
* (R)-Lipoate => Enzyme N6-(lipoyl)lysine. ATP + (R)-Lipoate + Lipoyl-carrier protein E2 <=> Enzyme N6-(lipoyl)lysine + AMP + Diphosphate (R12449, EC 6.3.1.20). Catalysed by lipoate---protein ligase: lplA.

Modules complete in this genome
* Glycine cleavage system (M00621)
* Pyruvate oxidation, pyruvate => acetyl-CoA (M00307)
* Lipoic acid biosynthesis, plants and bacteria, octanoyl-ACP => dihydrolipoyl-E2/H (M00881)
